Gluconeogenesis in Gordonia malaquae NBRC 108250

Class: Carbohydrate biosynthesis. Proteins placed by automatic annotation (unreviewed entries).

Member: phosphoenolpyruvate carboxykinase (GTP) (EC 4.1.1.32). Genes: pckG (GM1_005_01200, M3UU45)
  oxaloacetate + GTP = phosphoenolpyruvate + GDP + CO2 [RHEA:10388]
Member: fructose-bisphosphatase (EC 3.1.3.11). Genes: fbp (GM1_019_00690, M3UXV5)
  beta-D-fructose 1,6-bisphosphate + H2O = beta-D-fructose 6-phosphate + phosphate [RHEA:11064]
Member: glucose-6-phosphate isomerase (EC 5.3.1.9). Genes: pgi (GM1_015_00760, M3UWZ6)
  alpha-D-glucose 6-phosphate = beta-D-fructose 6-phosphate [RHEA:11816]
Member: triose-phosphate isomerase (EC 5.3.1.1). Genes: tpiA (GM1_010_00690, M3VEQ9)
  D-glyceraldehyde 3-phosphate = dihydroxyacetone phosphate [RHEA:18585]
